Organism: Cucumis sativus
Source: MapMan bin assignment (MapMan store resource 536)

Genes assigned to this bin (1):
- csav3_4g032260

MapMan bin: Protein homeostasis > protein quality control > ER Quality Control (ERQC) machinery > BiP chaperone system > nucleotide exchange factor (Grp170)
Identifier: 19.1.1.2.5
Parent bin: Protein homeostasis > protein quality control > ER Quality Control (ERQC) machinery > BiP chaperone system
